Regulon: MYB17 targets
Species: Arabidopsis thaliana
Database: PlantRegMap
Transcription factor gene: AT3G61250
Family: MYB
Product: myb domain protein 17
Method: promoter motif matches that lie in conserved elements or pass the FunTFBS conservation filter

Targets with a functional binding site (FunTFBS) (63):
4CL1, 4CL3, AAE18, ABCG32, ABCG6, ADK1, ADT5, AOP3, APK, AT1G12460, AT1G17200, AT1G24230, AT1G63295, AT1G67920, AT1G76550, AT2G04400, AT3G02910, AT3G04780, AT3G06390, AT3G06962, AT3G08630, AT3G13070, AT3G27110, AT3G48450, AT4G10030,
AT4G39230, AT4G39235, AT4G39530, AT5G24760, AT5G26600, AT5G42860, AT5G46810, AT5G55140, AT5G60720, BBX19, BCE2, BOU, cICDH, CINV2, CYP77B1, CYP83A1, CYP83B1, EMB1144, EMB3119, ENO1, ERD9, FBA8, FMO GS-OX3, GSH1, GSTF12,
HCT, IMS1, iPGAM2, MAPR3, MAT3, NPY4, PDE320, PDIL5-1, SK1, SOX, TSB1, TUB5, VRN1

Targets with a motif in a conserved element (217):
ACC1, ACI1, ACLA-3, ACS, ADT4, AGP22, AIRP2, AK-HSDH I, AKN2, ALDH3I1, ASPGB1, AT1G01890, AT1G03820, AT1G05310, AT1G08710, AT1G09440, AT1G12000, AT1G16510, AT1G17744, AT1G18735, AT1G19190, AT1G19970, AT1G19980, AT1G24600, AT1G26200,
AT1G26220, AT1G28680, AT1G29540, AT1G29880, AT1G30475, AT1G31040, AT1G47530, AT1G48860, AT1G63290, AT1G65481, AT1G66810, AT1G67460, AT1G67470, AT1G68850, AT1G72200, AT1G76110, AT1G77010, AT1G78550, AT1G80360, AT2G01010, AT2G07718, AT2G07745, AT2G17240, AT2G18890, AT2G30540,
AT2G31790, AT2G32110, AT2G33255, AT2G35390, AT2G36210, AT2G40435, AT2G40802, AT2G42360, AT2G43390, AT2G43760, AT2G45290, AT2G45300, AT2G46160, AT3G01810, AT3G03150, AT3G03160, AT3G03170, AT3G03550, AT3G03990, AT3G08636, AT3G08640, AT3G11210, AT3G11490, AT3G17410, AT3G20390,
AT3G23145, AT3G41768, AT3G48185, AT3G48880, AT3G51190, AT3G56370, AT3G58450, AT3G59300, AT3G61550, AT4G01870, AT4G03140, AT4G05091, AT4G10940, AT4G14200, AT4G17810, AT4G28290, AT4G33666, AT4G34960, AT4G36988, AT4G38080, AT4G38215, AT4G39050, AT4G39925, AT4G39930, AT4G39970,
AT5G01175, AT5G03510, AT5G08250, AT5G09910, AT5G10525, AT5G12300, AT5G14410, AT5G16660, AT5G17010, AT5G19875, AT5G20700, AT5G20740, AT5G22020, AT5G22794, AT5G44360, AT5G50560, AT5G50660, AT5G51580, AT5G53570, AT5G53710, AT5G56840, AT5G58000, AT5G63300, AT5G66120, AT5G66580,
AT5G66860, ATMG00590, ATN1, ATRAD17, BCAT-1, C4H, CAD5, CB5-B, CB5-E, CCR1, CHIL, CINV1, CIPK18, CIPK7, CLO4, Cpn60beta3, CRK3, CSLC5, CUE1, CYP71A28, CYP98A3, DML2, EDF3, ETFQO, FLA11,
FLA9, FQR1, G6PD4, GLDP1, GLDP2, GLN1;4, GNL2, HAT22, HB-3, HDG2, HSF4, HSP23.6-MITO, HSP93-III, HTA12, iPGAM1, iqd17, KAT5, KCS10, LAC1, LAC11, LAX3, LTP6, MAMI, MEE32, MIRO3,
MKP2, MTHFR2, MYB4, MYB42, MYB84, MYB85, NAC071, NAC096, nad4, NDP1, NIP7;1, OASB, PAL1, PAL2, PCME, PELPK1, PIP1;5, PNC1, PRA1.G2, RAD52-2, RALFL31, RALFL32, RLK, RWA4, RWP1,
SFR2, SHS1, SK2, SOT16, SOT17, TBL30, TDP1, TO2, TOPP6, TRA2, TSB2, TT4, UNE18, WRKY15, WRKY45, YLS5, ZAT6
